DTTP biosynthesis in Lutibacter profundi

Class: Pyrimidine metabolism. Proteins placed by automatic annotation (unreviewed entries).

Member: thymidylate synthase (EC 2.1.1.45). Genes: thyA (Lupro_06490, A0A120IE90)
  dUMP + (6R)-5,10-methylene-5,6,7,8-tetrahydrofolate = 7,8-dihydrofolate + dTMP [RHEA:12104]
